MapMan bin: Chromatin organisation > histone modifications > histone deacetylation > HD1 histone deacetylase family > HDA9-PWR deacetylation complex > PWR component
Species: Arabidopsis thaliana
Database: MapMan bin assignment (Mercator4 X4, Ensembl Plants 39)
Identifier: 12.3.2.1.4.2
Parent bin: Chromatin organisation > histone modifications > histone deacetylation > HD1 histone deacetylase family > HDA9-PWR deacetylation complex

Genes assigned to this bin (1):
- AT3G52250 (Duplicated homeodomain-like superfamily protein)
